Organism: Trinickia dinghuensis. Proteins placed by automatic annotation (unreviewed entries).

Member: 3-deoxy-8-phosphooctulonate synthase (EC 2.5.1.55). Genes: kdsA (DWV00_15215, A0A3D8JYK1)
  D-arabinose 5-phosphate + phosphoenolpyruvate + H2O = 3-deoxy-alpha-D-manno-2-octulosonate-8-phosphate + phosphate [RHEA:14053]

Pathway: lipopolysaccharide biosynthesis (bacterial outer membrane biogenesis) in Trinickia dinghuensis.
